Pyrimidine metabolism in Brachyspira sp. CAG:700 (metagenomic species pangenome msp_0395)
Subsystem of Gut microbiome atlas model msp_0395, a genome-scale metabolic model of Brachyspira sp. CAG:700 (metagenomic species pangenome msp_0395). It holds 35 reactions.
The model file names no subsystems; reactions are grouped by the subsystem or pathway that their identifiers have in BiGG, VMH, KEGG or MetaCyc, so a group may be only a fragment of its pathway.

reaction | equation | compartment | EC | gene rule | PMID
UDPglucose pyrophosphohydrolase | H2O + UDP-glucose → Glucose-1-phosphate + UMP | cytosol | 3.6.1.8, 3.6.1.9, 3.6.1.45 | - | -
ATP:nucleoside-phosphate phosphotransferase | ATP + UMP ⇌ ADP + UDP | cytosol | 2.7.4.4, 2.7.4.14, 2.7.4.22, 2.7.4.- | - | -
Uridine 5'-monophosphate phosphohydrolase | H2O + UMP → Phosphate + H+ + Uridine | cytosol | 3.1.3.5, 3.1.3.5 | - | -
Uridine:orthophosphate ribosyltransferase | Phosphate + H+ + Uridine ⇌ Uracil + Ribose 1-phosphate | cytosol | 2.4.2.2, 2.4.2.3 | - | -
UMP:pyrophosphate phosphoribosyltransferase | Uracil + PRPP → PPi + UMP | cytosol | 2.4.2.9 | - | -
Orotidine-5'-phosphate carboxy-lyase | H+ + Orotidylic acid ⇌ CO2 + UMP | cytosol | 4.1.1.23 | - | -
deoxyuridine:orthophosphate 2-deoxy-D-ribosyltransferase | Phosphate + H+ + Deoxyuridine ⇌ Uracil + deoxyribose-1-phosphate | cytosol | 2.4.2.1, 2.4.2.4, 2.4.2.23, 2.4.2.2 | - | -
Cytidine-5'-monophosphate phosphoribo(deoxyribo)hydrolase | H2O + CMP ⇌ ribose-5-phosphate + Cytosine | cytosol | 3.2.2.10 | - | -
Cytidine-5'-monophosphate phosphohydrolase | H2O + CMP → Phosphate + H+ + Cytidine | cytosol | 3.1.3.5, 3.1.3.5 | - | -
Cytidine aminohydrolase | H2O + H+ + Cytidine → NH3 + Uridine | cytosol | 3.5.4.5 | - | -
ATP:CMP phosphotransferase | ATP + CMP ⇌ ADP + CDP | cytosol | 2.7.4.14 | - | -
Carbon-dioxide:L-glutamine amido-ligase (ADP-forming, | H2O + 2 ATP + L-Glutamine + H2CO3 → 2 ADP + Phosphate + L-Glutamate + H+ + Carbamoylphosphate | cytosol | 6.3.5.5 | - | -
Carbamoyl-phosphate:L-aspartate carbamoyltransferase | L-Aspartate + Carbamoylphosphate → Phosphate + 2 H+ + N-Carbamoyl-L-aspartate | cytosol | 2.1.3.2 | - | -
(S)-Dihydroorotate amidohydrolase | H2O + S-Dihydroorotate ⇌ H+ + N-Carbamoyl-L-aspartate | cytosol | 3.5.2.3 | - | -
(S)-Dihydroorotate:(acceptor) oxidoreductase | NADH + H+ + Orotate → NAD + S-Dihydroorotate | cytosol | 1.3.1.14, 1.3.99.11, 1.3.3.2 | - | -
Orotidine-5'-phosphate:pyrophosphate phosphoribosyltransferase | PRPP + Orotate → PPi + Orotidylic acid | cytosol | 2.4.2.10 | - | -
ATP:dTMP phosphotransferase | ATP + dTMP ⇌ ADP + dTDP | cytosol | 2.7.4.12, 2.7.4.9 | - | -
dUTP nucleotidohydrolase | H2O + dUTP → PPi + dUMP | cytosol | 3.6.1.19, 3.6.1.23 | - | -
ATP:dTMP phosphotransferase | ATP + dUMP ⇌ ADP + dUDP | cytosol | 2.7.4.4, 2.7.4.9 | - | -
5'-nucleotidase (dUMP) | H2O + dUMP → Phosphate + H+ + Deoxyuridine | cytosol | 3.1.3.5, 3.1.3.5 | - | -
ATP:deoxyuridine 5'-phosphotransferase | ATP + Deoxyuridine → ADP + dUMP | cytosol | 2.7.1.21 | - | -
5,6-Dihydrouracil amidohydrolase | H2O + Hydrouracil → H+ + 3-Ureidopropanoate | cytosol | 3.5.2.2 | - | -
Deoxycytidine aminohydrolase | H2O + H+ + Deoxycytidine → NH3 + Deoxyuridine | cytosol | 3.5.4.14, 3.5.4.5 | - | -
5,6-Dihydrothymine amidohydrolase | H2O + Dihydrothymine → H+ + 3-Ureidoisobutyrate | cytosol | 3.5.2.2 | - | -
2',3'-Cyclic UMP 3'-nucleotidohydrolase | H2O + 2',3'-Cyclic UMP → 3'-UMP | cytosol | 3.1.4.16 | - | -
Uridine 3'-monophosphate phosphohydrolase | H2O + 3'-UMP → Phosphate + H+ + Uridine | cytosol | 3.1.3.6 | - | -
2',3'-Cyclic CMP 3'-nucleotidohydrolase | H2O + 2',3'-Cyclic CMP → 3'-CMP | cytosol | 3.1.4.16 | - | -
Cytidine 3'-phosphate phosphohydrolase | H2O + 3'-CMP → Phosphate + H+ + Cytidine | cytosol | 3.1.3.6 | - | -
TRDR | NADP + trdrd → NADPH + H+ + trdox | cytosol | 1.6.4.5, 1.8.1.9 | - | -
2'-Deoxyuridine 5'-diphosphate:oxidized-thioredoxin | UDP + trdrd → H2O + dUDP + trdox | cytosol | 1.17.4.1 | - | -
CTP pyrophosphohydrolase | H2O + CTP → PPi + CMP | cytosol | 3.6.1.8 | - | -
CTP aminohydrolase | H2O + CTP + H+ → NH3 + UTP | cytosol | 3.5.4.13 | - | -
UTP:ammonia ligase(ADP-forming) | ATP + NH3 + UTP ⇌ ADP + Phosphate + CTP + 2 H+ | cytosol | 6.3.4.2 | - | -
UTP:ammonia ligase(ADP-forming) | H2O + ATP + L-Glutamine + UTP → ADP + Phosphate + L-Glutamate + CTP + 2 H+ | cytosol | 6.3.4.2 | - | -
Uridine triphosphate pyrophosphohydrolase | H2O + UTP → PPi + UMP | cytosol | 3.6.1.8, 3.6.1.19 | - | -